Target: Sv2a
Organism: Rattus norvegicus (translated from human by orthology)
Identifier: Q02563
Protein name: Synaptic vesicle glycoprotein 2A

Regulation collected from pathway and interaction resources:
A6KMB1 activates Sv2a [CellChatDB, HPRD, Wang; PMID 10617638]
Ttbk2 acts on Sv2a [PhosphoSite, iPTMnet; PMID 25673844]
Signalling regulators without a cited paper, each activates Sv2a: A6I359, A6JH29, A6KIE5, Lama1, Lama2, Lamb1, Lamc1, Lamc2, Lamc3 [CellChatDB, Wang]
Foxp3 regulates transcription of Sv2a [HTRIdb; PMID 20554955]
Phosphorylation at Ser42 by Ttbk2 [PhosphoSite]
Phosphorylation at Ser45 by Ttbk2 [PhosphoSite]
Phosphorylation at Ser47 by Ttbk2 [PhosphoSite]
Phosphorylation at Ser80 by Ttbk2 [PhosphoSite]
Phosphorylation at Ser81 by Ttbk2 [PhosphoSite]
Phosphorylation at Thr84 by Ttbk2 [PhosphoSite]